Galactose metabolism in Roseateles asaccharophilus

Class: Carbohydrate metabolism. Proteins placed by automatic annotation (unreviewed entries).

Member: UDP-glucose 4-epimerase (EC 5.1.3.2). Genes: DFR39_1103 (A0A4R6MU21)
  UDP-alpha-D-glucose = UDP-alpha-D-galactose [RHEA:22168]
